Organism: Gloeomargaritales cyanobacterium VI4D9, genome GCA_022206215.1 (Cyanobacteriota); 4 of 12 orthologous groups of one pathway present.

- MenH, 2-succinyl-6-hydroxy-2,4-cyclohexadiene-1-carboxylate synthase (COG0596; EC 4.2.99.20): LQF76_01445 (WAS05582.1, 434 aa), LQF76_02535 (WAS05790.1, 297 aa), LQF76_03185 (WAS05913.1, 288 aa), LQF76_11770 (WAS04689.1, 285 aa), LQF76_13360 (WAS04985.1, 284 aa)
  5-enolpyruvoyl-6-hydroxy-2-succinyl-cyclohex-3-ene-1-carboxylate = (1R,6R)-6-hydroxy-2-succinyl-cyclohexa-2,4-diene-1-carboxylate + pyruvate
- FadM, 1,4-dihydroxy-2-naphthoyl-CoA hydrolase (COG0824; EC 3.1.2.28): LQF76_08210 (WAS04019.1, 134 aa)
  1,4-dihydroxy-2-naphthoyl-CoA + H2O = 1,4-dihydroxy-2-naphthoate + CoA + H(+)
- MenA, 1,4-dihydroxy-2-naphthoate polyprenyltransferase (COG1575; EC 2.5.1.74): LQF76_05055 (WAS06256.1, 298 aa)
  an all-trans-polyprenyl diphosphate + 1,4-dihydroxy-2-naphthoate + H(+) = a 2-demethylmenaquinol + CO2 + diphosphate
- MtnN, Futalosine hydrolase (COG0775; EC 3.2.2.26): LQF76_11835 (WAS04699.1, 231 aa)
  futalosine + H2O = dehypoxanthine futalosine + hypoxanthine
Not found in this genome: MenF (COG1169), MenD (COG1165), MenC (COG1441), MenE/FadK (COG0318), MenB (COG0447), MqnA (COG1427), Add (COG1816), MqnD (COG2107)

Pathway or system: Menaquinone biosynthesis.
